Tetrahydrofolate interconversion in Guyparkeria halophila

Class: One-carbon metabolism. Proteins placed by automatic annotation (unreviewed entries).

Member: glycine hydroxymethyltransferase (EC 2.1.2.1). Genes: glyA (GM160_02275, A0A6I6D8Q3)
  (6R)-5,10-methylene-5,6,7,8-tetrahydrofolate + glycine + H2O = (6S)-5,6,7,8-tetrahydrofolate + L-serine [RHEA:15481]
Member: methylenetetrahydrofolate reductase (NADH) (EC 1.5.1.54); methylenetetrahydrofolate reductase [NAD(P)H] (EC 1.5.1.20). Genes: metF (GM160_10820, A0A6I6D5E6)
  (6S)-5-methyl-5,6,7,8-tetrahydrofolate + NAD(+) = (6R)-5,10-methylene-5,6,7,8-tetrahydrofolate + NADH + H(+) [RHEA:19821]
Member: methenyltetrahydrofolate cyclohydrolase (EC 3.5.4.9); methylenetetrahydrofolate dehydrogenase (NADP(+)) (EC 1.5.1.5). Genes: folD (GM160_08705, A0A6I6D494)
  (6R)-5,10-methenyltetrahydrofolate + H2O = (6R)-10-formyltetrahydrofolate + H(+) [RHEA:23700]
  (6R)-5,10-methylene-5,6,7,8-tetrahydrofolate + NADP(+) = (6R)-5,10-methenyltetrahydrofolate + NADPH [RHEA:22812]
